Organism: Mus musculus (translated from human by orthology)
Modification: phosphorylation
Evidence: text mining, prediction, high-throughput screens or automatic expansion of pathway diagrams; not curated as such by hand; the effect may be indirect

Proteins and sites reported downstream:
1. [this protein]: Ser123 [REACH; PMID 20587702]; Ser125 [REACH; PMID 20587702]
2. Rb1: Ser788 [REACH; PMID 28607169]

Upstream protein: Cdc25a
Protein name: M-phase inducer phosphatase 1